Valine, leucine and isoleucine biosynthesis - Hydrogenimonas cancrithermarum
KEGG pathway hcj00290
Organism: Hydrogenimonas cancrithermarum (Prokaryotes > Bacteria > Campylobacterota > Hydrogenimonas)
The steps and any description are KEGG's general ones. This genome's genes are matched to them by orthology.
Class: Metabolism > Amino acid metabolism

[Valine/isoleucine biosynthesis, pyruvate => valine / 2-oxobutanoate => isoleucine (module M00019, complete in this genome)]
1. Pyruvate => (S)-2-Acetolactate. (S)-2-Acetolactate + CO2 <=> 2 Pyruvate (R00226, EC 2.2.1.6). Catalysed by acetolactate synthase I/II/III large subunit: ilvI (HCR_05110); acetolactate synthase I/III small subunit: ilvH (HCR_05100).
2. (S)-2-Acetolactate <=> 3-Hydroxy-3-methyl-2-oxobutanoic acid (R05071, EC 1.1.1.86). Catalysed by ketol-acid reductoisomerase: ilvC (HCR_05810).
3. 3-Hydroxy-3-methyl-2-oxobutanoic acid <=> (R)-2,3-Dihydroxy-3-methylbutanoate. (R)-2,3-Dihydroxy-3-methylbutanoate + NADP+ <=> 3-Hydroxy-3-methyl-2-oxobutanoic acid + NADPH + H+ (R04440, EC 1.1.1.86). Catalysed by ketol-acid reductoisomerase: ilvC.
Alternative to steps 2-3: (S)-2-Acetolactate => (R)-2,3-Dihydroxy-3-methylbutanoate. (R)-2,3-Dihydroxy-3-methylbutanoate + NADP+ <=> (S)-2-Acetolactate + NADPH + H+ (R04439, EC 1.1.1.86). Catalysed by ketol-acid reductoisomerase: ilvC.
4. (R)-2,3-Dihydroxy-3-methylbutanoate => 3-Methyl-2-oxobutanoic acid. (R)-2,3-Dihydroxy-3-methylbutanoate <=> 3-Methyl-2-oxobutanoic acid + H2O (R04441, EC 4.2.1.9). Catalysed by dihydroxy-acid dehydratase: ilvD (HCR_14910).
5. 3-Methyl-2-oxobutanoic acid => L-Valine. L-Valine + 2-Oxoglutarate <=> 3-Methyl-2-oxobutanoic acid + L-Glutamate (R01214, EC 2.6.1.42). Catalysed by branched-chain amino acid aminotransferase: ilvE (HCR_10590).
6. New starting compound: 2-Oxobutanoate => (S)-2-Aceto-2-hydroxybutanoate. Pyruvate + 2-Oxobutanoate <=> (S)-2-Aceto-2-hydroxybutanoate + CO2 (R08648, EC 2.2.1.6). Catalysed by acetolactate synthase I/II/III large subunit: ilvI; acetolactate synthase I/III small subunit: ilvH.
7. (S)-2-Aceto-2-hydroxybutanoate <=> (R)-3-Hydroxy-3-methyl-2-oxopentanoate (R05069, EC 1.1.1.86). Catalysed by ketol-acid reductoisomerase: ilvC.
8. (R)-3-Hydroxy-3-methyl-2-oxopentanoate <=> (R)-2,3-Dihydroxy-3-methylpentanoate. (R)-2,3-Dihydroxy-3-methylpentanoate + NADP+ <=> (R)-3-Hydroxy-3-methyl-2-oxopentanoate + NADPH + H+ (R05068, EC 1.1.1.86). Catalysed by ketol-acid reductoisomerase: ilvC.
9. (R)-2,3-Dihydroxy-3-methylpentanoate => (S)-3-Methyl-2-oxopentanoic acid. (R)-2,3-Dihydroxy-3-methylpentanoate <=> (S)-3-Methyl-2-oxopentanoic acid + H2O (R05070, EC 4.2.1.9). Catalysed by dihydroxy-acid dehydratase: ilvD.
10. (S)-3-Methyl-2-oxopentanoic acid => L-Isoleucine. L-Isoleucine + 2-Oxoglutarate <=> (S)-3-Methyl-2-oxopentanoic acid + L-Glutamate (R02199, EC 2.6.1.42). Catalysed by branched-chain amino acid aminotransferase: ilvE.

[Leucine biosynthesis, 2-oxoisovalerate => 2-oxoisocaproate (module M00432, complete in this genome)]
1. 3-Methyl-2-oxobutanoic acid + Acetyl-CoA => alpha-Isopropylmalate. alpha-Isopropylmalate + CoA <=> Acetyl-CoA + 3-Methyl-2-oxobutanoic acid + H2O (R01213, EC 2.3.3.13). Catalysed by 2-isopropylmalate synthase: leuA (HCR_17880).
2. alpha-Isopropylmalate <=> (2R,3S)-3-Isopropylmalate. alpha-Isopropylmalate <=> 2-Isopropylmaleate + H2O (R03968, EC 4.2.1.33). Catalysed by 3-isopropylmalate/(R)-2-methylmalate dehydratase large subunit: leuC_1 (HCR_11910), leuC_2 (HCR_13080); 3-isopropylmalate/(R)-2-methylmalate dehydratase small subunit: leuD (HCR_00030). Then: (2R,3S)-3-Isopropylmalate <=> 2-Isopropylmaleate + H2O (R04001, EC 4.2.1.33). Catalysed by 3-isopropylmalate/(R)-2-methylmalate dehydratase large subunit: leuC_1, leuC_2; 3-isopropylmalate/(R)-2-methylmalate dehydratase small subunit: leuD.
3. (2R,3S)-3-Isopropylmalate => 4-Methyl-2-oxopentanoate. (2R,3S)-3-Isopropylmalate + NAD+ <=> (2S)-2-Isopropyl-3-oxosuccinate + NADH + H+ (R04426, EC 1.1.1.85). Catalysed by 3-isopropylmalate dehydrogenase: leuB (HCR_00040). Then: 4-Methyl-2-oxopentanoate + CO2 <=> (2S)-2-Isopropyl-3-oxosuccinate (R01652). Non-enzymatic.

[Isoleucine biosynthesis, pyruvate => 2-oxobutanoate (module M00535, partly present)]
1. Pyruvate => (R)-2-Methylmalate. Reaction R07399. No gene is listed for this step.
2. (R)-2-Methylmalate => 2-Methylmaleate. (R)-2-Methylmalate <=> 2-Methylmaleate + H2O (R03896, EC 4.2.1.35). Catalysed by 3-isopropylmalate/(R)-2-methylmalate dehydratase large subunit: leuC_1, leuC_2; 3-isopropylmalate/(R)-2-methylmalate dehydratase small subunit: leuD.
3. 2-Methylmaleate => D-erythro-3-Methylmalate. 2-Methylmaleate + H2O <=> D-erythro-3-Methylmalate (R03898, EC 4.2.1.35). Catalysed by 3-isopropylmalate/(R)-2-methylmalate dehydratase large subunit: leuC_1, leuC_2; 3-isopropylmalate/(R)-2-methylmalate dehydratase small subunit: leuD.
4. D-erythro-3-Methylmalate => 2-Oxobutanoate. 2-Oxobutanoate + CO2 + NADH + H+ <=> D-erythro-3-Methylmalate + NAD+ (R00994, EC 1.1.1.85). Catalysed by 3-isopropylmalate dehydrogenase: leuB.

[Further reactions]
L-Threonine => 2-Oxobutanoate. L-Threonine <=> 2-Oxobutanoate + Ammonia (R00996, EC 4.3.1.19). Catalysed by threonine dehydratase: ilvA (HCR_05140).
L-Leucine <=> 4-Methyl-2-oxopentanoate. L-Leucine + 2-Oxoglutarate <=> 4-Methyl-2-oxopentanoate + L-Glutamate (R01090, EC 2.6.1.42). Catalysed by branched-chain amino acid aminotransferase: ilvE.

[Modules complete in this genome]
Valine/isoleucine biosynthesis, pyruvate => valine / 2-oxobutanoate => isoleucine (M00019)
Isoleucine biosynthesis, threonine => 2-oxobutanoate => isoleucine (M00570)
Leucine biosynthesis, 2-oxoisovalerate => 2-oxoisocaproate (M00432)
